Organism: Malus domestica
Source: MapMan bin assignment (PLAZA 5.0)

Genes assigned to this bin (1):
- MD11G1280500

MapMan bin: Amino acid metabolism > degradation > branched-chain amino acid > leucine > methylcrotonoyl-CoA carboxylase heterodimer > subunit alpha
Identifier: 4.2.7.5.1.1
Parent bin: Amino acid metabolism > degradation > branched-chain amino acid > leucine > methylcrotonoyl-CoA carboxylase heterodimer
